# Phenylalanine, tyrosine and tryptophan biosynthesis - Mannheimia granulomatis
KEGG pathway mgra00400
Organism: Mannheimia granulomatis (Prokaryotes > Bacteria > other Gammaproteobacteria > Mannheimia)
Derived from the reference map by orthology, which does not show that the pathway is active here.
Only part of this genome's gene assignments is listed here.
Class: Metabolism > Amino acid metabolism

[Reactions]
Phosphoenolpyruvate + D-Erythrose 4-phosphate => 2-Dehydro-3-deoxy-D-arabino-heptonate 7-phosphate. Phosphoenolpyruvate + D-Erythrose 4-phosphate + H2O <=> 2-Dehydro-3-deoxy-D-arabino-heptonate 7-phosphate + Orthophosphate (R01826, EC 2.5.1.54). Catalysed by 3-deoxy-7-phosphoheptulonate synthase: A4G16_04290.
3-Dehydroshikimate <=> Shikimate. Shikimate + NADP+ <=> 3-Dehydroshikimate + NADPH + H+ (R02413, EC 1.1.1.25). Catalysed by shikimate dehydrogenase: A4G16_00750.
N-(5-Phospho-D-ribosyl)anthranilate <=> 1-(2-Carboxyphenylamino)-1-deoxy-D-ribulose 5-phosphate (R03509, EC 5.3.1.24). Catalysed by indole-3-glycerol phosphate synthase / phosphoribosylanthranilate isomerase: A4G16_05060.
1-(2-Carboxyphenylamino)-1-deoxy-D-ribulose 5-phosphate <=> Indoleglycerol phosphate. 1-(2-Carboxyphenylamino)-1-deoxy-D-ribulose 5-phosphate <=> Indoleglycerol phosphate + CO2 + H2O (R03508, EC 4.1.1.48). Catalysed by indole-3-glycerol phosphate synthase / phosphoribosylanthranilate isomerase: A4G16_05060.
Phenylpyruvate <=> L-Phenylalanine. L-Phenylalanine + 2-Oxoglutarate <=> Phenylpyruvate + L-Glutamate (R00694, EC 2.6.1.1, 2.6.1.9). Catalysed by aspartate aminotransferase: A4G16_04470; histidinol-phosphate aminotransferase: A4G16_04010, A4G16_07400.
3-(4-Hydroxyphenyl)pyruvate <=> L-Tyrosine. L-Tyrosine + 2-Oxoglutarate <=> 3-(4-Hydroxyphenyl)pyruvate + L-Glutamate (R00734, EC 2.6.1.1, 2.6.1.9). Catalysed by aspartate aminotransferase: A4G16_04470; histidinol-phosphate aminotransferase: A4G16_04010, A4G16_07400.

[Modules complete in this genome]
Shikimate pathway, phosphoenolpyruvate + erythrose-4P => chorismate (M00022)
Tryptophan biosynthesis, chorismate => tryptophan (M00023)
